A KEGG organism pathway
Organism: Arvicola amphibius (Eurasian water vole) (Eukaryotes > Animals > Mammals > Rodents)
Genes are placed on KEGG's reference pathway by orthology. The organism may not use every step.

Interactions and regulation (reference wiring, genes placed by orthology)
  Key: -> activation, -| inhibition, => induced expression, =| repressed expression, --- binding, -+- dissociation, ..> indirect effect, -/- lost interaction, ... state change.
  Drd2/Cnr1 -> Gnai3 group (Gnai3, Gnai1, Gnai2, Gnao1, 119804038 [GNAI])
  Calcium cation --- Calm2 group (Calm2, Calml4, Calml3, Calm1, Calm3, 119809106 [CALM], 119815477 [CALM], 119817552 [CALM])
  Calm2 group -> Adcy1 group (Adcy1, Adcy2, Adcy3, Adcy4, Adcy5, Adcy6, Adcy7, Adcy8, Adcy9)
  Adcy1 group -> 3',5'-Cyclic AMP
  3',5'-Cyclic AMP -> Rapgef3/Rapgef4
  Rapgef3/Rapgef4 -> Rap1a/Rap1b
  Mras -| Rapgef5
  Rapgef5 -> Rap1a/Rap1b
  GDP --- Rap1a/Rap1b
  Dock4 -> Rap1a/Rap1b
  Rap1gap -> Rap1a/Rap1b
  Rap1a/Rap1b -> Apbb1ip; Arap3; the complex of Src + Farp2; the complex of Vav3/Vav1/Vav2 + Tiam1; Afdn; Krit1; Rgs14; Rassf5; Prkd3/Prkd1/Prkd2; Braf; Map2k3/Map2k6; Pik3cb group (Pik3cb, Pik3cd, Pik3ca, Pik3r1, Pik3r2, 119817743 [PIK3R1_2_3]); Plce1
  Rap1a/Rap1b -| Id1; Ralgds
  Ralgds -> Rala/Ralb; Rac1 group (Rac1, Rac2, Rac3, 119814535 [RAC1])
  Id1 -| Thbs1
  Arap3 -> Rhoa/119807840 [RHOA]
  Rhoa/119807840 [RHOA] -> Actg1/Actb
  Apbb1ip -> Tln2/Tln1; Pfn4 group (Pfn4, Pfn1, Pfn3, Pfn2, 119804269 [PFN]); Vasp/Enah/Evl
  Tln2/Tln1 -> Itga2b/Itgb3
  Vasp/Enah/Evl -> Actg1/Actb
  Pfn4 group -> Actg1/Actb
  the complex of Src + Farp2 -> Cdc42/119806427 [CDC42]
  Cdc42/119806427 [CDC42] -> Actg1/Actb; the complex of Prkcz/Prkci + Pard6a/Pard6g/Pard6b + Pard3
  Rassf5 -> Itgal group (Itgal, Itgam, Itgb2, Itgb1, 119824975 [ITGB2])
  Rgs14 -> Itgal group
  Krit1 -> Ctnnb1
  Ctnnb1 -> Cdh1
  Afdn -> Ctnnd1
  Afdn -| Sipa1
  Sipa1 -> Rap1a/Rap1b
  Ctnnd1 -> Cdh1
  the complex of Vav3/Vav1/Vav2 + Tiam1 -> Rac1 group
  Rac1 group -> the complex of Prkcz/Prkci + Pard6a/Pard6g/Pard6b + Pard3
  Pik3cb group -> Akt1/Akt2/Akt3
  Map2k3/Map2k6 -> Mapk11 group (Mapk11, Mapk12, Mapk13, Mapk14)
  Braf -> Map2k1/Map2k2
  Map2k1/Map2k2 -> Mapk3/Mapk1 (phosphorylation)
  Prkd3/Prkd1/Prkd2 -> Itgal group
  F2r group (F2r, F2rl3, P2ry1, Fpr1, Lpar1, Lpar2, Lpar3, Lpar4, Lpar5, Adora2a, Adora2b, 119805945 [LPAR4]) -> Gnas/119814944 [GNAS]; 119812597 [GNAQ]
  119812597 [GNAQ] -> Plcb2 group (Plcb2, Plcb1, Plcb4, Plcb3)
  Plcb2 group -> Diacylglycerol; Calcium cation
  Calcium cation -> Rasgrp2
  Rasgrp2 -> Rap1a/Rap1b
  Diacylglycerol -> Rasgrp3
  Rasgrp3 -> Rap1a/Rap1b
  Gnas/119814944 [GNAS] -> Adcy1 group
  Sipa1l1 -> Rap1a/Rap1b
  Sipa1l2 -> Rap1a/Rap1b
  Egf group (Egf, Fgf1, Fgf2, Fgf17, Fgf9, Fgf22, Fgf16, Fgf5, Fgf4, Fgf6, Fgf10, Fgf3, Fgf20, Fgf7, Fgf8, Fgf19, Fgf21, Fgf23, Ngf, Ins, Igf1, Pdgfa, Pdgfb, Pdgfd, Pdgfc, Csf1, Kitlg, Vegfb, Pgf, Vegfd, Vegfc, Hgf, Angpt1, Angpt2, Angpt4, Efna4, Efna1, Efna3, Efna2, Efna5, 119822340 [VEGFA], 119822341 [VEGFA]) -> Egfr group (Egfr, Fgfr1, Fgfr2, Fgfr3, Fgfr4, Ngfr, Insr, Igf1r, Pdgfra, Pdgfrb, Csf1r, Kit, Flt1, Flt4, Kdr, Met, Tek, Epha2, 119805744 [FGFR3], 119805838 [FGFR3], 119805841 [FGFR3], 119805848 [FGFR3], 119805908 [FGFR3], 119811014 [FGFR3], 119811259 [FGFR3])
  Egfr group -> Plcb2 group; Crk/Crkl
  Crk/Crkl -> Rapgef1
  Rapgef1 -> Rap1a/Rap1b
  Cdh1 -> Rapgef1
  Bcar1 -> Crk/Crkl
  Ctnnb1 -> Magi1/Magi2/Magi3
  Magi1/Magi2/Magi3 -> Rapgef2/Rapgef6
  Rapgef2/Rapgef6 -> Rap1a/Rap1b
  Plcg1 -> Diacylglycerol; Calcium cation
  Diacylglycerol -> Prkca/Prkcb/Prkcg
  Prkca/Prkcb/Prkcg -> Prkd3/Prkd1/Prkd2
  Prkd3/Prkd1/Prkd2 -> Rap1a/Rap1b
  the complex of Lcp2 + Skap1 -> Rap1a/Rap1b
  GTP --- Rap1a/Rap1b
  Hras group (Hras, Kras, Nras, Rras, 119804230 [KRAS]) -> Braf; Raf1/119805902 [RAF1]; Plce1
  Hras group --- GTP
  Raf1/119805902 [RAF1] -> Map2k1/Map2k2

Genes
  Pik3cb (119810503): phosphatidylinositol 4,5-bisphosphate 3-kinase catalytic subunit beta isoform isoform X1 [K00922; EC 2.7.1.153]
  Pik3cd (119816315): phosphatidylinositol 4,5-bisphosphate 3-kinase catalytic subunit delta isoform isoform X1 [K00922; EC 2.7.1.153]
  Pik3ca (119826317): LOW QUALITY PROTEIN: phosphatidylinositol 4,5-bisphosphate 3-kinase catalytic subunit alpha isoform [K00922; EC 2.7.1.153]
  Plcg1 (119814207): 1-phosphatidylinositol 4,5-bisphosphate phosphodiesterase gamma-1 isoform X1 [K01116; EC 3.1.4.11]
  Ctnnb1 (119808978): catenin beta-1 [K02105]
  Calm2 (119808332): calmodulin-2 [K02183]
  Calml4 (119808754): calmodulin-like protein 4 [K02183]
  119809106: calmodulin-1 [K02183]
  119815477: calmodulin-1 [K02183]
  Calml3 (119817551): calmodulin-like protein 3 [K02183]
  119817552: calmodulin-4-like [K02183]
  Calm1 (119818370): calmodulin-1 [K02183]
  Calm3 (119821021): calmodulin-3 [K02183]
  Ngf (119801207): beta-nerve growth factor [K02582]
  Ngfr (119812353): tumor necrosis factor receptor superfamily member 16 [K02583]
  Pik3r1 (119808979): phosphatidylinositol 3-kinase regulatory subunit alpha isoform X1 [K02649]
  Pik3r2 (119812102): phosphatidylinositol 3-kinase regulatory subunit beta [K02649]
  119817743: phosphoinositide-3-kinase regulatory subunit alpha/beta/delta [K02649]
  Prkca (119812144): protein kinase C alpha type [K02677; EC 2.7.11.13]
  Hras (119800249): GTPase HRas isoform X1 [K02833]
  F2r (119809677): proteinase-activated receptor 1 [K03914]
  Drd2 (119810116): dopamine receptor D2 [K04145]
  Fpr1 (119820871): formyl peptide receptor 1 [K04172]
  F2rl3 (119811068): coagulation factor II (thrombin) receptor-like 3 [K04236]
  Pard3 (119802077): partitioning defective 3 homolog isoform X1 [K04237]
  Adora2a (119823149): adenosine receptor A2a [K04266]
  Adora2b (119812821): adenosine receptor A2b [K04267]
  P2ry1 (119826367): P2Y purinoceptor 1 [K04270]
  Lpar4 (119805467): lysophosphatidic acid receptor 4 [K04275]
  119805945: LOW QUALITY PROTEIN: lysophosphatidic acid receptor 4-like [K04275]
  Cnr1 (119826798): cannabinoid receptor 1 isoform X2 [K04277]
  Lpar1 (119826703): lysophosphatidic acid receptor 1 [K04289]
  Lpar2 (119811565): LOW QUALITY PROTEIN: lysophosphatidic acid receptor 2 [K04291]
  Lpar3 (119800698): lysophosphatidic acid receptor 3 [K04294]
  Rapgef4 (119819683): Rap guanine nucleotide exchange factor 4 [K04351]
  Rap1a (119800929): ras-related protein Rap-1A [K04353]
  Egf (119800992): pro-epidermal growth factor [K04357]
  Fgf17 (119800369): fibroblast growth factor 17 isoform X1 [K04358]
  Fgf9 (119800397): fibroblast growth factor 9 [K04358]
  Fgf22 (119802892): fibroblast growth factor 22 isoform X1 [K04358]
  Fgf16 (119805412): fibroblast growth factor 16 [K04358]
  Fgf5 (119805928): fibroblast growth factor 5 [K04358]
  Fgf4 (119805944): fibroblast growth factor 4 [K04358]
  Fgf6 (119808412): fibroblast growth factor 6 [K04358]
  Fgf10 (119808698): fibroblast growth factor 10 [K04358]
  Fgf3 (119812198): fibroblast growth factor 3 [K04358]
  Fgf20 (119813362): fibroblast growth factor 20 [K04358]
  Fgf7 (119814352): fibroblast growth factor 7 [K04358]
  Fgf8 (119825456): fibroblast growth factor 8 isoform X1 [K04358]
  Pdgfa (119825753): platelet-derived growth factor subunit A isoform X1 [K04359]
  Egfr (119812357): epidermal growth factor receptor isoform X1 [K04361; EC 2.7.10.1]
  Fgfr1 (119811944): fibroblast growth factor receptor 1 isoform X1 [K04362; EC 2.7.10.1]
  Pdgfra (119807129): platelet-derived growth factor receptor alpha [K04363; EC 2.7.10.1]
  Braf (119806667): LOW QUALITY PROTEIN: serine/threonine-protein kinase B-raf [K04365; EC 2.7.11.1]
  119805902: RAF proto-oncogene serine/threonine-protein kinase [K04366; EC 2.7.11.1]
  Raf1 (119808272): RAF proto-oncogene serine/threonine-protein kinase isoform X1 [K04366; EC 2.7.11.1]
  Map2k1 (119809903): dual specificity mitogen-activated protein kinase kinase 1 [K04368; EC 2.7.12.2]
  Map2k2 (119827491): dual specificity mitogen-activated protein kinase kinase 2 [K04369; EC 2.7.12.2]
  Mapk3 (119813356): mitogen-activated protein kinase 3 [K04371; EC 2.7.11.24]
  Mapk1 (119824680): mitogen-activated protein kinase 1 [K04371; EC 2.7.11.24]
  119814535: Ras-related C3 botulinum toxin substrate 1 [K04392]
  Rac1 (119824999): ras-related C3 botulinum toxin substrate 1 isoform X1 [K04392]
  119806427: cell division control protein 42 homolog [K04393]
  Cdc42 (119816496): cell division control protein 42 homolog [K04393]
  Map2k3 (119813155): dual specificity mitogen-activated protein kinase kinase 3 [K04432; EC 2.7.12.2]
  Map2k6 (119812035): dual specificity mitogen-activated protein kinase kinase 6 isoform X1 [K04433; EC 2.7.12.2]
  Crk (119811835): adapter molecule crk isoform X1 [K04438]
  Crkl (119824768): crk-like protein [K04438]
  Mapk11 (119822988): mitogen-activated protein kinase 11 [K04441; EC 2.7.11.24]
  Mapk12 (119823276): mitogen-activated protein kinase 12 [K04441; EC 2.7.11.24]
  Mapk13 (119823839): mitogen-activated protein kinase 13 isoform X1 [K04441; EC 2.7.11.24]
  Mapk14 (119823840): mitogen-activated protein kinase 14 isoform X1 [K04441; EC 2.7.11.24]
  Akt1 (119818643): RAC-alpha serine/threonine-protein kinase isoform X1 [K04456; EC 2.7.11.1]
  Akt2 (119820487): RAC-beta serine/threonine-protein kinase [K04456; EC 2.7.11.1]
  Akt3 (119827246): RAC-gamma serine/threonine-protein kinase isoform X1 [K04456; EC 2.7.11.1]
  119807840: Ras homolog gene family, member A [K04513]
  Rhoa (119810493): transforming protein RhoA [K04513]
  Ins (119805421): insulin [K04526]
  Insr (119825604): insulin receptor isoform X1 [K04527; EC 2.7.10.1]
  Gnao1 (119802270): guanine nucleotide-binding protein G(o) subunit alpha isoform X1 [K04534]
  Gnai3 (119800621): guanine nucleotide-binding protein G(i) subunit alpha-3 [K04630]
  Gnai1 (119803872): guanine nucleotide-binding protein G(i) subunit alpha-1 isoform X1 [K04630]
  119804038: guanine nucleotide-binding protein G(i) subunit alpha-2-like [K04630]
  Gnai2 (119809628): guanine nucleotide-binding protein G(i) subunit alpha-2 [K04630]
  Gnas (119814107): guanine nucleotide-binding protein G(s) subunit alpha isoforms XLas isoform X1 [K04632]
  119814944: guanine nucleotide-binding protein G(s) subunit alpha [K04632]
  119812597: guanine nucleotide-binding protein G(q) subunit alpha [K04634]
  Id1 (119815066): DNA-binding protein inhibitor ID-1 [K04680]
  Igf1r (119802616): insulin-like growth factor 1 receptor [K05087; EC 2.7.10.1]
  Pdgfrb (119815474): platelet-derived growth factor receptor beta isoform X1 [K05089; EC 2.7.10.1]
  Csf1r (119814133): macrophage colony-stimulating factor 1 receptor isoform X1 [K05090; EC 2.7.10.1]
  Kit (119799770): mast/stem cell growth factor receptor Kit isoform X1 [K05091; EC 2.7.10.1]
  Fgfr2 (119827742): fibroblast growth factor receptor 2 isoform X1 [K05093; EC 2.7.10.1]
  119805744: fibroblast growth factor receptor 3 [K05094; EC 2.7.10.1]
  119805838: fibroblast growth factor receptor 3 [K05094; EC 2.7.10.1]
  119805841: fibroblast growth factor receptor 3 [K05094; EC 2.7.10.1]
  119805848: fibroblast growth factor receptor 3 [K05094; EC 2.7.10.1]
  119805908: fibroblast growth factor receptor 3 [K05094; EC 2.7.10.1]
  119811014: fibroblast growth factor receptor 3 [K05094; EC 2.7.10.1]
  119811259: fibroblast growth factor receptor 3 [K05094; EC 2.7.10.1]
  Fgfr3 (119812129): fibroblast growth factor receptor 3 isoform X1 [K05094; EC 2.7.10.1]
  Fgfr4 (119816377): fibroblast growth factor receptor 4 [K05095; EC 2.7.10.1]
  Flt1 (119824995): vascular endothelial growth factor receptor 1 [K05096; EC 2.7.10.1]
  Flt4 (119813056): vascular endothelial growth factor receptor 3 [K05097; EC 2.7.10.1]
  Kdr (119813736): vascular endothelial growth factor receptor 2 [K05098; EC 2.7.10.1]
  Met (119806540): hepatocyte growth factor receptor [K05099; EC 2.7.10.1]
  Epha2 (119816636): ephrin type-A receptor 2 isoform X1 [K05103; EC 2.7.10.1]
  Tek (119817629): angiopoietin-1 receptor isoform X1 [K05121; EC 2.7.10.1]
  Grin1 (119818834): glutamate receptor ionotropic, NMDA 1 isoform X1 [K05208]
  Grin2a (119812911): glutamate receptor ionotropic, NMDA 2A isoform X1 [K05209]
  Grin2b (119806515): glutamate receptor ionotropic, NMDA 2B [K05210]
  119822340: vascular endothelial growth factor A [K05448]
  119822341: vascular endothelial growth factor A [K05448]
  Vegfd (119805399): LOW QUALITY PROTEIN: vascular endothelial growth factor D [K05449]
  Vegfc (119812191): vascular endothelial growth factor C [K05449]
  Pdgfd (119810057): platelet-derived growth factor D isoform X1 [K05450]
  Pdgfc (119826417): platelet-derived growth factor C isoform X1 [K05450]
  Csf1 (119801389): macrophage colony-stimulating factor 1 isoform X1 [K05453]
  Igf1 (119803277): insulin-like growth factor I isoform X1 [K05459]
  Hgf (119803884): hepatocyte growth factor isoform X1 [K05460]
  Kitlg (119803565): kit ligand isoform X1 [K05461]
  Efna4 (119801198): ephrin-A4 [K05462]
  Efna1 (119801284): ephrin-A1 isoform X1 [K05462]
  Efna3 (119801318): ephrin-A3 [K05462]
  Efna2 (119817904): ephrin-A2 [K05462]
  Efna5 (119820458): ephrin-A5 isoform X1 [K05462]
  Angpt1 (119823684): angiopoietin-1 [K05465]
  Angpt2 (119813161): angiopoietin-2 [K05466]
  Angpt4 (119815725): angiopoietin-4 [K05467]
  Magi2 (119803887): membrane-associated guanylate kinase, WW and PDZ domain-containing protein 2 isoform X1 [K05629]
  Magi1 (119806257): membrane-associated guanylate kinase, WW and PDZ domain-containing protein 1 isoform X1 [K05631]
  Cdh1 (119802116): cadherin-1 [K05689]
  Ctnnd1 (119818829): catenin (cadherin-associated protein), delta 1 [K05690]
  Actg1 (119811081): actin, cytoplasmic 2 [K05692]
  Actb (119825660): actin, cytoplasmic 1 [K05692]
  Afdn (119820228): LOW QUALITY PROTEIN: afadin [K05702]
  Src (119814345): proto-oncogene tyrosine-protein kinase Src [K05704; EC 2.7.10.2]
  Itgal (119799932): integrin alpha L [K05718]
  Itgb1 (119802025): integrin beta-1 [K05719]
  Bcar1 (119802091): breast cancer anti-estrogen resistance protein 1 isoform X1 [K05726]
  Vav3 (119800879): guanine nucleotide exchange factor VAV3 [K05730]
  Vav1 (119812605): proto-oncogene vav [K05730]
  Vav2 (119818632): guanine nucleotide exchange factor VAV2 isoform X1 [K05730]
  Tiam1 (119824846): T-lymphoma invasion and metastasis-inducing protein 1 [K05731]
  Enah (119827581): enabled [K05746]
  119804269: profilin [K05759]
  Pfn4 (119807541): profilin [K05759]
  Pfn1 (119811204): profilin [K05759]
  Pfn3 (119817506): profilin [K05759]
  Pfn2 (119826353): profilin [K05759]
  Plcb2 (119814344): 1-phosphatidylinositol 4,5-bisphosphate phosphodiesterase beta-2 isoform X1 [K05858; EC 3.1.4.11]
  Plcb1 (119814366): 1-phosphatidylinositol 4,5-bisphosphate phosphodiesterase beta-1 isoform X1 [K05858; EC 3.1.4.11]
  Plcb4 (119814933): 1-phosphatidylinositol 4,5-bisphosphate phosphodiesterase beta-4 [K05858; EC 3.1.4.11]
  Plcb3 (119824882): 1-phosphatidylinositol 4,5-bisphosphate phosphodiesterase beta-3 [K05858; EC 3.1.4.11]
  Plce1 (119809417): 1-phosphatidylinositol 4,5-bisphosphate phosphodiesterase epsilon-1 [K05860; EC 3.1.4.11]
  Prkci (119826655): protein kinase C iota type [K06069; EC 2.7.11.13]
  Prkd3 (119806902): serine/threonine-protein kinase D3 isoform X1 [K06070; EC 2.7.11.13]
  Prkd1 (119818920): serine/threonine-protein kinase D1 [K06070; EC 2.7.11.13]
  Prkd2 (119820983): serine/threonine-protein kinase D2 [K06070; EC 2.7.11.13]
  Farp2 (119820243): FERM, RhoGEF and pleckstrin domain protein 2 [K06082]
  Pard6a (119802215): partitioning defective 6 homolog alpha isoform X1 [K06093]
  Pard6g (119814892): partitioning defective 6 homolog gamma [K06093]
  Pard6b (119815544): partitioning defective 6 homolog beta [K06093]
  Magi3 (119800759): membrane-associated guanylate kinase-related [K06112]
  Tln2 (119809183): talin-2 [K06271]
  Tln1 (119826299): LOW QUALITY PROTEIN: talin-1 [K06271]
  Vasp (119821529): vasodilator-stimulated phosphoprotein isoform X1 [K06274]
  Rapgef1 (119818619): rap guanine nucleotide exchange factor 1 isoform X1 [K06277]
  Itgam (119826789): LOW QUALITY PROTEIN: integrin alpha-M [K06461]
  Itgb2 (119823937): integrin beta 2 [K06464]
  119824975: integrin beta 2 [K06464]
  Itga2b (119812773): integrin alpha-IIb [K06476]
  Itgb3 (119813347): integrin beta-3 [K06493]
  Lcp2 (119812972): lymphocyte cytosolic protein 2 [K07361]
  119804230: GTPase KRas [K07827]
  Kras (119806318): GTPase KRas isoform X1 [K07827]
  Nras (119801497): GTPase NRas [K07828]
  Rras (119802651): ras-related protein R-Ras [K07829]
  Mras (119810543): ras-related protein M-Ras [K07831]
  Rala (119817559): ras-related protein Ral-A [K07834]
  Ralb (119827528): ras-related protein Ral-B [K07835]
  Rap1b (119803252): ras-related protein Rap-1b [K07836]
  Rac2 (119822752): ras-related C3 botulinum toxin substrate 2 [K07860]
  Rac3 (119812100): ras-related C3 botulinum toxin substrate 3 isoform X1 [K07861]
  Sipa1 (119814305): signal-induced proliferation-associated gene 1 [K08013]
  Rapgef3 (119823360): Rap guanine nucleotide exchange factor 3 [K08014]
  Rassf5 (119827913): ras association domain-containing protein 5 isoform X1 [K08015]
  Rapgef2 (119826540): rap guanine nucleotide exchange factor 2 isoform X1 [K08018]
  Rapgef5 (119819314): Rap guanine nucleotide exchange factor 5 [K08019]
  Rapgef6 (119811810): rap guanine nucleotide exchange factor 6 isoform X1 [K08020]
  Adcy1 (119800365): adenylate cyclase type 1 [K08041; EC 4.6.1.1]
  Adcy2 (119809754): adenylate cyclase type 2 [K08042; EC 4.6.1.1]
  Adcy3 (119807554): adenylate cyclase type 3 isoform X1 [K08043; EC 4.6.1.1]
  Adcy4 (119800380): adenylate cyclase type 4 [K08044; EC 4.6.1.1]
  Adcy5 (119824190): adenylate cyclase type 5 [K08045; EC 4.6.1.1]
  Adcy6 (119822579): adenylate cyclase type 6 isoform X1 [K08046; EC 4.6.1.1]
  Adcy7 (119801694): adenylate cyclase type 7 isoform X1 [K08047; EC 4.6.1.1]
  Adcy8 (119823121): adenylate cyclase type 8 isoform X1 [K08048; EC 4.6.1.1]
  Adcy9 (119811771): adenylate cyclase type 9 isoform X1 [K08049; EC 4.6.1.1]
  Lpar5 (119808436): lysophosphatidic acid receptor 5 [K08390]
  Ralgds (119819393): ral guanine nucleotide dissociation stimulator isoform X1 [K08732]
  Rasgrp2 (119802087): LOW QUALITY PROTEIN: RAS guanyl-releasing protein 2 [K12361]
  Rasgrp3 (119806793): ras guanyl-releasing protein 3 isoform X1 [K12362]
  Arap3 (119814639): arf-GAP with Rho-GAP domain, ANK repeat and PH domain-containing protein 3 isoform X1 [K12490]
  Thbs1 (119815510): thrombospondin-1 [K16857]
  Vegfb (119801722): vascular endothelial growth factor B isoform X1 [K16858]
  Pgf (119819672): placenta growth factor isoform X1 [K16859]
  Pdgfb (119823283): platelet-derived growth factor subunit B [K17386]
  Dock4 (119818527): dedicator of cytokinesis protein 4 [K17697]
  Fyb1 (119808933): FYN binding protein [K17698]
  Skap1 (119812929): src kinase associated phosphoprotein 1 [K17699]
  Rap1gap (119816708): RAP1 GTPase activating protein 1 [K17700]
  Sipa1l1 (119818448): signal-induced proliferation-associated 1 like protein 1 [K17701]
  Sipa1l2 (119801965): signal-induced proliferation-associated 1 like protein 2 [K17702]
  Sipa1l3 (119821223): signal-induced proliferation-associated 1 like protein 3 [K17703]
  Apbb1ip (119816738): amyloid beta A4 precursor protein-binding family B member 1-interacting protein [K17704]
  Krit1 (119806676): Krev interaction trapped protein 1 [K17705]
  Rgs14 (119817890): regulator of G-protein signaling 14 [K17706]
  Fgf1 (119814061): fibroblast growth factor 1 isoform X1 [K18496]
  Fgf2 (119826229): fibroblast growth factor 2 [K18497]
  Prkcz (119816609): protein kinase C zeta type [K18952; EC 2.7.11.13]
  Prkcb (119822917): protein kinase C beta type isoform X1 [K19662; EC 2.7.11.13]
  Prkcg (119820784): protein kinase C gamma type [K19663; EC 2.7.11.13]
  Fgf23 (119807114): fibroblast growth factor 23 [K22428]
  Fgf21 (119802871): fibroblast growth factor 21 [K22429]
  Fgf19 (119806542): fibroblast growth factor 19 [K22603]
  Evl (119818871): Ena/VASP-like protein [K23487]

This pathway is Rap1 signaling pathway - Arvicola amphibius (Eurasian water vole).
KEGG pathway aamp04015
Class: Environmental Information Processing > Signal transduction
